One subsystem of EMBL GEMs Lachnoclostridium phocaeense Marseille P3177, a genome-scale metabolic model of Lachnoclostridium phocaeense Marseille P3177: 8 reactions and 10 genes.
The model file names no subsystems; reactions are grouped by the subsystem or pathway that their identifiers have in BiGG, VMH, KEGG or MetaCyc, so a group may be only a fragment of its pathway.

1. Glucose 6 phosphate isomerase, EC 5.3.1.9
   D-Glucose 6-phosphate ⇌ Beta D glucose 6 phosphate  (cytosol)
   Genes: WP_076780020.1

2. Ribose-5-phosphate isomerase, EC 5.3.1.6
   Alpha-D-Ribose 5-phosphate ⇌ D-Ribulose 5-phosphate  (cytosol)
   Genes: WP_076779447.1 or WP_076779449.1

3. Ribulose 5-phosphate 3-epimerase, EC 5.1.3.1
   D-Ribulose 5-phosphate ⇌ D-Xylulose 5-phosphate  (cytosol)
   Genes: WP_076778664.1

4. Transketolase, EC 2.2.1.1
   Alpha-D-Ribose 5-phosphate + D-Xylulose 5-phosphate ⇌ Glyceraldehyde 3-phosphate + Sedoheptulose 7-phosphate  (cytosol)
   Genes: WP_076779614.1 and WP_076779615.1

5. Transaldolase, EC 2.2.1.2
   Glyceraldehyde 3-phosphate + Sedoheptulose 7-phosphate ⇌ D-Erythrose 4-phosphate + D-Fructose 6-phosphate  (cytosol)
   Genes: WP_076779617.1

6. Sedoheptulose 1,7-bisphosphate D-glyceraldehyde-3-phosphate-lyase, EC 4.1.2.13
   Sedoheptulose 1,7-bisphosphate ⇌ Dihydroxyacetone phosphate + D-Erythrose 4-phosphate  (cytosol)
   Genes: WP_033124686.1 or WP_076780485.1

7. Transketolase, EC 2.2.1.1
   D-Erythrose 4-phosphate + D-Xylulose 5-phosphate ⇌ D-Fructose 6-phosphate + Glyceraldehyde 3-phosphate  (cytosol)
   Genes: WP_076779614.1 and WP_076779615.1

8. Phosphofructokinase (s7p), EC 2.7.1.11
   ATP + Sedoheptulose 7-phosphate → ADP + H+ + Sedoheptulose 1,7-bisphosphate  (cytosol)
   Genes: WP_076779416.1

Genes: WP_033124686.1, WP_076780485.1, WP_076780020.1, WP_076779416.1, WP_076778664.1, WP_076779447.1, WP_076779449.1, WP_076779617.1, WP_076779614.1, WP_076779615.1

Subsystem: Pentose phosphate pathway